GMP biosynthesis in Pelagimonas varians

Class: Purine metabolism. Proteins placed by automatic annotation (unreviewed entries).

Sub-pathway: GMP from XMP (L-Gln route)
Step 1 of 1: GMP synthase (glutamine-hydrolyzing) (EC 6.3.5.2). Genes: guaA_1 (PEV8663_00384, A0A238JTY3)
  XMP + L-glutamine + ATP + H2O = GMP + L-glutamate + AMP + diphosphate + 2 H(+) [RHEA:11680]
